# Insect hormone biosynthesis - Equus caballus (horse)
KEGG pathway ecb00981
Organism: Equus caballus (horse) (Eukaryotes > Animals > Mammals > Perissodactyla)
Genes are placed on KEGG's reference pathway by orthology. The organism may not use every step.
Class: Metabolism > Metabolism of terpenoids and polyketides

Reactions:
- 2-trans,6-trans-Farnesal => Farnesoic acid. 2-trans,6-trans-Farnesal + NAD+ + H2O <=> Farnesoic acid + NADH + H+ (R08146, EC 1.2.1.3). Catalysed by aldehyde dehydrogenase (NAD+): ALDH1B1 (100055111), ALDH16A1 (100055479), ALDH2 (100057622), ALDH3A2 (100073165).
